MapMan bin: RNA processing > organelle machinery > plastidial mRNA stabilisation > ribonucleoprotein (CP31)
Species: Hordeum vulgare
Database: MapMan bin assignment (PLAZA 5.0)
Identifier: 16.11.2.2
Parent bin: RNA processing > organelle machinery > plastidial mRNA stabilisation

Genes assigned to this bin (2):
- Horvu_MOREX_5H01G539600
- Horvu_MOREX_7H01G356900
